A KEGG organism pathway
Organism: Cynara cardunculus var. scolymus (artichoke) (Eukaryotes > Plants > Eudicots > Daisy family)
The steps and any description are KEGG's general ones. This genome's genes are matched to them by orthology.

Reaction sequence 1:
Step 1: Pimeloyl-[acyl-carrier protein] => 8-Amino-7-oxononanoate. Pimeloyl-[acyl-carrier protein] + L-Alanine <=> 8-Amino-7-oxononanoate + Acyl-carrier protein + CO2 (R10124, EC 2.3.1.47). Catalysed by 8-amino-7-oxononanoate synthase: 112522995.
Step 2: New starting compound: Pimeloyl-CoA => 8-Amino-7-oxononanoate. Pimeloyl-CoA + L-Alanine <=> 8-Amino-7-oxononanoate + CoA + CO2 (R03210, EC 2.3.1.47). Catalysed by 8-amino-7-oxononanoate synthase: 112522995.
Step 3: 8-Amino-7-oxononanoate => 7,8-Diaminononanoate. S-Adenosyl-L-methionine + 8-Amino-7-oxononanoate <=> S-Adenosyl-4-methylthio-2-oxobutanoate + 7,8-Diaminononanoate (R03231, EC 2.6.1.62). Catalysed by bifunctional dethiobiotin synthetase / spermidine---8-amino-7-oxononanoate transaminase: 112500106.
Step 4: 7,8-Diaminononanoate => Dethiobiotin. ATP + 7,8-Diaminononanoate + CO2 <=> ADP + Orthophosphate + Dethiobiotin (R03182, EC 6.3.3.3). Catalysed by bifunctional dethiobiotin synthetase / spermidine---8-amino-7-oxononanoate transaminase: 112500106.
Step 5: Dethiobiotin => Biotin. Dethiobiotin + Sulfur donor + 2 S-Adenosyl-L-methionine + 2 e- + 2 H+ <=> Biotin + 2 L-Methionine + 2 5'-Deoxyadenosine (R01078, EC 2.8.1.6). Catalysed by biotin synthase: 112526328.

Reaction sequence 2 (genes listed for only part of it):
Step 1: Malonyl-[acyl-carrier protein] => Malonyl-[acp] methyl ester. Reaction R09543. No gene is listed for this step.
Step 2: Malonyl-[acp] methyl ester => 3-Ketoglutaryl-[acp] methyl ester. Malonyl-[acp] methyl ester + Malonyl-[acyl-carrier protein] <=> 3-Ketoglutaryl-[acp] methyl ester + CO2 + Acyl-carrier protein (R10115, EC 2.3.1.179). Catalysed by 3-oxoacyl-[acyl-carrier-protein] synthase II: LOC112509406 (112509406), LOC112504330 (112504330), LOC112504355 (112504355), LOC112504531 (112504531), LOC112507346 (112507346), LOC112500459 (112500459), LOC112519853 (112519853), LOC112528134 (112528134), LOC112516459 (112516459), LOC112529826 (112529826), LOC112519651 (112519651).
Step 3: 3-Ketoglutaryl-[acp] methyl ester => 3-Hydroxyglutaryl-[acp] methyl ester. 3-Ketoglutaryl-[acp] methyl ester + NADPH + H+ <=> 3-Hydroxyglutaryl-[acp] methyl ester + NADP+ (R10116, EC 1.1.1.100). Catalysed by 3-oxoacyl-[acyl-carrier protein] reductase: 112521166, 112528546, 112527801.
Step 4: 3-Hydroxyglutaryl-[acp] methyl ester => Enoylglutaryl-[acp] methyl ester. 3-Hydroxyglutaryl-[acp] methyl ester <=> Enoylglutaryl-[acp] methyl ester + H2O (R10117, EC 4.2.1.59). Catalysed by 3-hydroxyacyl-[acyl-carrier-protein] dehydratase: 112500646, 112516720.
Step 5: Enoylglutaryl-[acp] methyl ester => Glutaryl-[acp] methyl ester. Enoylglutaryl-[acp] methyl ester + NADPH + H+ <=> Glutaryl-[acp] methyl ester + NADP+ (R10118, EC 1.3.1.10). Catalysed by enoyl-[acyl-carrier protein] reductase I: 112521005, 112519811, 112523311.
Step 6: Glutaryl-[acp] methyl ester => 3-Ketopimeloyl-[acp] methyl ester. Glutaryl-[acp] methyl ester + Malonyl-[acyl-carrier protein] <=> 3-Ketopimeloyl-[acp] methyl ester + CO2 + Acyl-carrier protein (R10119, EC 2.3.1.179). Catalysed by 3-oxoacyl-[acyl-carrier-protein] synthase II: LOC112509406, LOC112504330, LOC112504355, LOC112504531, LOC112507346, LOC112500459, LOC112519853, LOC112528134, LOC112516459, LOC112529826, LOC112519651.
Step 7: 3-Ketopimeloyl-[acp] methyl ester => 3-Hydroxypimeloyl-[acp] methyl ester. 3-Ketopimeloyl-[acp] methyl ester + NADPH + H+ <=> 3-Hydroxypimeloyl-[acp] methyl ester + NADP+ (R10120, EC 1.1.1.100). Catalysed by 3-oxoacyl-[acyl-carrier protein] reductase: 112521166, 112528546, 112527801.
Step 8: 3-Hydroxypimeloyl-[acp] methyl ester => Enoylpimeloyl-[acp] methyl ester. 3-Hydroxypimeloyl-[acp] methyl ester <=> Enoylpimeloyl-[acp] methyl ester + H2O (R10121, EC 4.2.1.59). Catalysed by 3-hydroxyacyl-[acyl-carrier-protein] dehydratase: 112500646, 112516720.
Step 9: Enoylpimeloyl-[acp] methyl ester => Pimeloyl-[acyl-carrier protein] methyl ester. Enoylpimeloyl-[acp] methyl ester + NADPH + H+ <=> Pimeloyl-[acyl-carrier protein] methyl ester + NADP+ (R10122, EC 1.3.1.10). Catalysed by enoyl-[acyl-carrier protein] reductase I: 112521005, 112519811, 112523311.
Step 10: Pimeloyl-[acyl-carrier protein] methyl ester => Pimeloyl-[acyl-carrier protein]. Reaction R09725. No gene is listed for this step.

Further reactions:
- 8-Amino-7-(carboxyamino)nonanoate => Dethiobiotin. 8-Amino-7-(carboxyamino)nonanoate + ATP <=> Dethiobiotin + ADP + Orthophosphate (R12934, EC 6.3.3.3). Catalysed by bifunctional dethiobiotin synthetase / spermidine---8-amino-7-oxononanoate transaminase: 112500106.
- 8-Amino-7-oxononanoate => 7,8-Diaminononanoate. Spermidine + 8-Amino-7-oxononanoate <=> N-(3-Aminopropyl)-4-aminobutanal + 7,8-Diaminononanoate (R13517, EC 2.6.1.127). Catalysed by bifunctional dethiobiotin synthetase / spermidine---8-amino-7-oxononanoate transaminase: 112500106.
- Biotin => Biotinyl-5'-AMP. ATP + Biotin <=> Diphosphate + Biotinyl-5'-AMP (R01074, EC 6.3.4.10, 6.3.4.11, 6.3.4.15, 6.3.4.9). Catalysed by biotin---protein ligase: LOC112507572 (112507572).
- Biotinyl-5'-AMP => Holo-[carboxylase]. Biotinyl-5'-AMP + Apo-[carboxylase] <=> AMP + Holo-[carboxylase] (R05145, EC 6.3.4.10, 6.3.4.11, 6.3.4.15, 6.3.4.9). Catalysed by biotin---protein ligase: LOC112507572.

The pathway described above: Biotin metabolism - Cynara cardunculus var. scolymus (artichoke)
KEGG pathway ccav00780
Class: Metabolism > Metabolism of cofactors and vitamins

Modules complete in this genome:
- Biotin biosynthesis, pimeloyl-ACP/CoA => biotin (M00123)
